L-cysteine biosynthesis in Novosphingobium fluoreni

Class: Amino-acid biosynthesis. Proteins placed by automatic annotation (unreviewed entries).

Sub-pathway: L-cysteine from L-serine
Step 2 of 2: cysteine synthase (EC 2.5.1.47). Genes: GGR39_002817 (A0A7W6C0A4)
  O-acetyl-L-serine + hydrogen sulfide = L-cysteine + acetate [RHEA:14829]
